Aminoacyl-tRNA biosynthesis - Planococcus daihaiensis
KEGG pathway pdai00970
Organism: Planococcus daihaiensis (Prokaryotes > Bacteria > Bacilli > Planococcus)
Genes are placed on KEGG's reference pathway by orthology. The organism may not use every step.
Only part of this genome's gene assignments is listed here.
Class: Genetic Information Processing > Translation

[Reactions]
L-Asparagine => L-Asparaginyl-tRNA(Asn). ATP + L-Asparagine + tRNA(Asn) <=> AMP + Diphosphate + L-Asparaginyl-tRNA(Asn) (R03648, EC 6.1.1.22). Catalysed by asparaginyl-tRNA synthetase: asnS (DHX103_00855).
L-Asparaginyl-tRNA(Asn) => L-Aspartyl-tRNA(Asn). L-Asparaginyl-tRNA(Asn) + L-Glutamate + Orthophosphate + ADP <=> L-Aspartyl-tRNA(Asn) + L-Glutamine + ATP + H2O (R04212, EC 6.3.5.6). Catalysed by aspartyl-tRNA(Asn)/glutamyl-tRNA(Gln) amidotransferase subunit B: gatB (DHX103_12595).
L-Glutamate => L-Glutamyl-tRNA(Gln). ATP + L-Glutamate + tRNA(Gln) <=> AMP + Diphosphate + L-Glutamyl-tRNA(Gln) (R03651, EC 6.1.1.24). Catalysed by nondiscriminating glutamyl-tRNA synthetase: gltX (DHX103_08195).
Glutaminyl-tRNA => L-Glutamyl-tRNA(Gln). Glutaminyl-tRNA + L-Glutamate + Orthophosphate + ADP <=> L-Glutamyl-tRNA(Gln) + L-Glutamine + ATP + H2O (R03905, EC 6.3.5.7). Catalysed by aspartyl-tRNA(Asn)/glutamyl-tRNA(Gln) amidotransferase subunit B: gatB.
L-Glutamate => L-Glutamyl-tRNA(Glu). tRNA(Glu) + L-Glutamate + ATP <=> L-Glutamyl-tRNA(Glu) + Diphosphate + AMP (R05578, EC 6.1.1.24). Catalysed by nondiscriminating glutamyl-tRNA synthetase: gltX.
